Organism: Anthoceros agrestis
Source: MapMan bin assignment (PLAZA 5.0)

Genes assigned to this bin (1):
- AagrBONN_evm.TU.Sc2ySwM_117.3440

MapMan bin: Vesicle trafficking > Golgi-ER retrograde trafficking > Coat protein I (COPI) coatomer machinery > coat protein complex > cargo adaptor F-subcomplex > subunit gamma
Identifier: 22.2.1.1.4.2
Parent bin: Vesicle trafficking > Golgi-ER retrograde trafficking > Coat protein I (COPI) coatomer machinery > coat protein complex > cargo adaptor F-subcomplex
